MapMan bin: Coenzyme metabolism > iron-sulfur cluster assembly machinery > mitochondrial ISC system > transfer phase > scaffold protein (NFU4/5)
Species: Asparagus officinalis
Database: MapMan bin assignment (PLAZA 5.0)
Identifier: 7.11.2.2.2
Parent bin: Coenzyme metabolism > iron-sulfur cluster assembly machinery > mitochondrial ISC system > transfer phase

Genes assigned to this bin (1):
- evm.TU.AsparagusV1_04.664.V1.1
